One subsystem of AGORA2 Flavonifractor plautii ERR1022446, a genome-scale metabolic model of Flavonifractor plautii ERR1022446, version 2.01: 15 reactions and 19 genes.

1. aspartate kinase, irreversible
   L-aspartate + ATP → 4-Phospho-L-aspartate + ADP  (cytosol)
   Genes: ERR1022446.contigs.RAST.CDS.3121

2. aspartate-semialdehyde dehydrogenase, EC 1.2.1.11
   L-Aspartate 4-semialdehyde + NADP+ + phosphate ⇌ 4-Phospho-L-aspartate + H+ + NADPH  (cytosol)
   Genes: ERR1022446.contigs.RAST.CDS.3897

3. homoserine dehydrogenase (NADH), EC 1.1.1.3
   L-homoserine + NAD+ ⇌ L-Aspartate 4-semialdehyde + H+ + NADH  (cytosol)
   Genes: ERR1022446.contigs.RAST.CDS.3120

4. homoserine dehydrogenase (NADPH), EC 1.1.1.3
   L-homoserine + NADP+ ⇌ L-Aspartate 4-semialdehyde + H+ + NADPH  (cytosol)
   Genes: ERR1022446.contigs.RAST.CDS.3120

5. homoserine kinase, EC 2.7.1.39
   ATP + L-homoserine → ADP + H+ + O-phosphonato-L-homoserine(2-)  (cytosol)
   Genes: ERR1022446.contigs.RAST.CDS.1474

6. Threonine Synthase, EC 4.2.3.1
   H2O + O-phosphonato-L-homoserine(2-) → phosphate + L-threonine  (cytosol)
   Genes: ERR1022446.contigs.RAST.CDS.1577 or ERR1022446.contigs.RAST.CDS.3034

7. Threonine aldolase
   L-threonine → Acetaldehyde + Glycine  (cytosol)
   Genes: ERR1022446.contigs.RAST.CDS.3785

8. glycine-cleavage complex, EC 1.4.4.2
   Glycine + H+ + Lipoylprotein → S-Aminomethyldihydrolipoylprotein + CO2  (cytosol)
   Genes: ERR1022446.contigs.RAST.CDS.994 or ERR1022446.contigs.RAST.CDS.993

9. glycine cleavage complex, EC 2.1.2.10
   S-Aminomethyldihydrolipoylprotein + 5,6,7,8-Tetrahydrofolate → Dihydrolipolprotein + 5,10-Methylenetetrahydrofolate + Ammonium  (cytosol)
   Genes: ERR1022446.contigs.RAST.CDS.991 and ERR1022446.contigs.RAST.CDS.992

10. glycine-cleavage complex, EC 1.8.1.4
   Dihydrolipolprotein + NAD+ → H+ + Lipoylprotein + NADH  (cytosol)
   Genes: (ERR1022446.contigs.RAST.CDS.992 and unknown gene) or (ERR1022446.contigs.RAST.CDS.993 and ERR1022446.contigs.RAST.CDS.994 and ERR1022446.contigs.RAST.CDS.992)

11. Glycine Hydroxymethyltransferase, Reversible, EC 2.1.2.1
   L-serine + 5,6,7,8-Tetrahydrofolate ⇌ Glycine + H2O + 5,10-Methylenetetrahydrofolate  (cytosol)
   Genes: ERR1022446.contigs.RAST.CDS.4231

12. L-Threonine Deaminase, EC 4.3.1.19
   L-threonine → 2-Oxobutanoate + Ammonium  (cytosol)
   Genes: ERR1022446.contigs.RAST.CDS.2873

13. 3-Phospho-D-glycerateNAD+ 2-oxidoreductase, EC 1.1.1.95
   3-Phospho-D-glycerate + NAD+ ⇌ 3-phosphonatooxypyruvate(3-) + H+ + NADH  (cytosol)
   Genes: ERR1022446.contigs.RAST.CDS.3314 or ERR1022446.contigs.RAST.CDS.1423 or ERR1022446.contigs.RAST.CDS.490 or ERR1022446.contigs.RAST.CDS.2914

14. Phosphoserine Transaminase, EC 2.6.1.52
   3-phosphonatooxypyruvate(3-) + L-glutamate → 2-Oxoglutarate + O-Phospho-L-serine  (cytosol)
   Genes: ERR1022446.contigs.RAST.CDS.3315

15. Phosphoserine Phosphatase (L-Serine), EC 3.1.3.3
   H2O + O-Phospho-L-serine → phosphate + L-serine  (cytosol)
   Genes: ERR1022446.contigs.RAST.CDS.1474 or ERR1022446.contigs.RAST.CDS.1333

Subsystem: Glycine, serine, alanine, and threonine metabolism